Urate degradation in Ornithinimicrobium avium

Class: Purine metabolism. Proteins placed by automatic annotation (unreviewed entries).

Sub-pathway: (S)-allantoin from urate
Step 1 of 3: factor independent urate hydroxylase (EC 1.7.3.3). Genes: pucL (DV701_17990, A0A345NRU2)
  urate + O2 + H2O = 5-hydroxyisourate + H2O2 [RHEA:21368]
